One subsystem of Haecon_GEMv0.0 (haecon-GEM), a genome-scale metabolic model of Haemonchus contortus: 7 reactions and 2 genes.

1. lanosterol delta24-reductase, EC 1.3.1.72
   H+ + lanosterol + NADPH → 24,25-dihydrolanosterol + NADP+  (cytosol)
   Genes: V3C99_011012

2. MAR01543, EC 1.14.13.72
   4,4-dimethyl-5alpha-cholesta-8-en-3-beta-ol + H+ + NADPH + O2 → 4alpha-hydroxymethyl-4beta-methyl-5alpha-cholesta-8-en-3beta-ol + H2O + NADP+  (cytosol)
   Genes: V3C99_008506

3. MAR01544, EC 1.14.13.72
   4alpha-hydroxymethyl-4beta-methyl-5alpha-cholesta-8-en-3beta-ol + H+ + NADPH + O2 → 4alpha-formyl-4beta-methyl-5alpha-cholesta-8-en-3beta-ol + 2 H2O + NADP+  (cytosol)
   Genes: V3C99_008506

4. MAR01545, EC 1.14.13.72
   4alpha-formyl-4beta-methyl-5alpha-cholesta-8-en-3beta-ol + H+ + NADPH + O2 → 4alpha-carboxy-4beta-methyl-5alpha-cholesta-8-en-3beta-ol + H2O + NADP+  (cytosol)
   Genes: V3C99_008506

5. MAR01548, EC 1.14.13.72
   4alpha-methyl-cholesta-8-enol + H+ + NADPH + O2 → 4alpha-hydroxymethyl-5alpha-cholesta-8-en-3beta-ol + H2O + NADP+  (cytosol)
   Genes: V3C99_008506

6. MAR01549, EC 1.14.13.72
   4alpha-hydroxymethyl-5alpha-cholesta-8-en-3beta-ol + H+ + NADPH + O2 → 4alpha-formyl-5alpha-cholesta-8-en-3beta-ol + 2 H2O + NADP+  (cytosol)
   Genes: V3C99_008506

7. MAR01550, EC 1.14.13.72
   4alpha-formyl-5alpha-cholesta-8-en-3beta-ol + H+ + NADPH + O2 → 4alpha-carboxy-5alpha-cholesta-8-en-3beta-ol + H2O + NADP+  (cytosol)
   Genes: V3C99_008506

Subsystem: Cholesterol biosynthesis 3 (Kandustch-Russell pathway)